Aromatic amino acid biosynthesis in Methanosalsum zhilinae DSM 4017

Genome GCF_000217995.1 (Euryarchaeota); 17 of 23 orthologous groups present.

- AroD, 3-dehydroquinate dehydratase (COG0710; EC 4.2.1.10): MZHIL_RS01400 (WP_013897582.1, 234 aa)
- AroE, Shikimate 5-dehydrogenase (COG0169; EC 1.1.1.25): MZHIL_RS01395 (WP_013897581.1, 272 aa)
- AroK, Shikimate kinase (COG0703; EC 2.7.1.71): MZHIL_RS02075 (WP_048815602.1, 170 aa)
- AroK2, Archaeal shikimate kinase (COG1685; EC 2.7.1.71): MZHIL_RS06395 (WP_013898553.1, 288 aa)
- AroA, 5-enolpyruvylshikimate-3-phosphate synthase (COG0128; EC 2.5.1.19): MZHIL_RS04370 (WP_013898159.1, 427 aa)
- AroC, Chorismate synthase (COG0082; EC 4.2.3.5): MZHIL_RS05645 (WP_013898408.1, 366 aa)
- PheA, Chorismate mutase (COG1605; EC 5.4.99.5): MZHIL_RS06400 (WP_013898554.1, 95 aa)
- PheA2, Prephenate dehydratase (COG0077; EC 4.2.1.51): MZHIL_RS03290 (WP_013897950.1, 293 aa)
- TyrA, Prephenate dehydrogenase (COG0287; EC 1.3.1.12): MZHIL_RS01390 (WP_013897580.1, 443 aa)
- TrpE, Anthranilate/para-aminobenzoate synthases component I (COG0147): MZHIL_RS00915 (WP_013897494.1, 523 aa)
- PabA, Anthranilate/para-aminobenzoate synthase component II (glutamine amidotransferase) (COG0512): MZHIL_RS00910 (WP_013897493.1, 198 aa)
- TrpD, Anthranilate phosphoribosyltransferase glycosyltransferase domain (COG0547; EC 2.4.2.18): MZHIL_RS00925 (WP_013897496.1, 355 aa)
- TrpF, Phosphoribosylanthranilate isomerase (COG0135; EC 5.3.1.24): MZHIL_RS00920 (WP_013897495.1, 229 aa)
- TrpC, Indole-3-glycerol phosphate synthase (COG0134; EC 4.1.1.48): MZHIL_RS02780 (WP_013897852.1, 274 aa)
- TrpA, Tryptophan synthase alpha chain (COG0159; EC 4.2.1.20): MZHIL_RS02765 (WP_013897849.1, 260 aa)
- TrpB, Tryptophan synthase beta chain (COG0133; EC 4.2.1.20): MZHIL_RS02770 (WP_013897850.1, 392 aa)
- TrpB2, Predicted alternative tryptophan synthase beta-subunit (paralog of TrpB) (COG1350; EC 4.2.1.20): MZHIL_RS06885 (WP_013898647.1, 434 aa)
Not found in this genome: AroGA (COG2876), AroG1 (COG0722), AroG2 (COG3200), AroB (COG0337), AroQ (COG0757), AroH (COG4401)
